Organism: Charadrius vociferus. Proteins placed by automatic annotation (unreviewed entries).

Sub-pathway: pyridoxine 5'-phosphate from D-erythrose 4-phosphate
Step 3 of 5: phosphoserine transaminase (EC 2.6.1.52). Genes: N301_12788 (A0A099ZZU2)
  O-phospho-L-serine + 2-oxoglutarate = 3-phosphooxypyruvate + L-glutamate [RHEA:14329]

Pathway: pyridoxine 5'-phosphate biosynthesis (cofactor biosynthesis) in Charadrius vociferus.
